Glycerophospholipid metabolism in Actinoplanes regularis

Class: Membrane lipid metabolism. Proteins placed by automatic annotation (unreviewed entries).

Member: glycerol-3-phosphate dehydrogenase [NAD(P)(+)] (EC 1.1.1.94); glycerol-3-phosphate dehydrogenase (NAD(+)) (EC 1.1.1.8). Genes: gpsA (SAMN06264365_101536, A0A238V1N2), gpsA (SAMN06264365_105183, A0A238YTS6)
  sn-glycerol 3-phosphate + NAD(+) = dihydroxyacetone phosphate + NADH + H(+) [RHEA:11092]
  sn-glycerol 3-phosphate + NADP(+) = dihydroxyacetone phosphate + NADPH + H(+) [RHEA:11096]
